Pathway: Tyrosine metabolism - Ligilactobacillus animalis
KEGG pathway lani00350
Organism: Ligilactobacillus animalis (Prokaryotes > Bacteria > Bacilli > Ligilactobacillus)
Genes are placed on KEGG's reference pathway by orthology. The organism may not use every step.
Only part of this genome's gene assignments is listed here.
Class: Metabolism > Amino acid metabolism

[Reactions]
* 3,4-Dihydroxyphenylethyleneglycol <=> 3,4-Dihydroxymandelaldehyde. 3,4-Dihydroxyphenylethyleneglycol + NAD+ <=> 3,4-Dihydroxymandelaldehyde + NADH + H+ (R04880, EC 1.1.1.1). Catalysed by acetaldehyde dehydrogenase / alcohol dehydrogenase: adhE (FAX13_01540); alcohol dehydrogenase, propanol-preferring: adhP (FAX13_01425).
